Organism: Leadbettera azotonutricia ZAS-9, genome GCF_000214355.1 (Spirochaetota); 6 of 37 orthologous groups of one pathway present.

- MltE, Lytic murein transglycosylase or regulatory protein (may contain LysM/invasin domain), includes type III secretion system proteins IagB/IpgF/YsaH (COG0741): TREAZ_RS12315 (WP_015712199.1, 476 aa), TREAZ_RS14595 (WP_052297696.1, 228 aa), TREAZ_RS14690 (WP_015712679.1, 657 aa)
- SctL, Flagellar biosynthesis/Type III secretion system stator protein FliH/YscL/OrgB/HrpE, SctL family (COG1317): TREAZ_RS06820 (WP_015711091.1, 319 aa)
- SctN, Flagellar biosynthesis/Type III secretion system ATPase FliI/YscN/InvC/EscN, SctN family (COG1157): TREAZ_RS06825 (WP_052297720.1, 482 aa)
- SctQ, Flagellar biosynthesis/Type III secretion system protein FliN/YscQ/SpaO/HrcQ, SctQ family (COG1886): TREAZ_RS10130 (WP_015711754.1, 372 aa)
- YlqH, Type III secretion system substrate exporter, FlhB-like (COG2257): TREAZ_RS16555 (WP_015713051.1, 91 aa)
- YopM, Type III secretion system effector YopM, contains leucine-rich repeats (COG4886): TREAZ_RS00815 (WP_052297617.1, 689 aa), TREAZ_RS17115 (WP_215904881.1, 325 aa)
Not found in this genome: FlgN (COG3418), LcrH (COG6021), LcrQ (COG6030), SctA (COG6009), SctB (COG6010), SctD (COG6011), SctE (COG5613), SctF (COG6012), SctG (COG3126), SctI (COG6013), SctJ (COG4669), SctK (COG6014), SctO (COG6015), SctP (COG6016), SctR (COG4790), SctS (COG4794), SctT (COG4791), SctU (COG4792), SctV (COG4789), SctW (COG6017), SycN (COG6023), TyeA (COG6024), YopE (COG6025), YopH (COG5599), YopP (COG6026), YopR (COG6028), YopT (COG6029), YscB (COG6020), YscE (COG6019), YscG (COG6018), YscX (COG6022)

Pathway or system: Type III secretion system.
